Organism: Planktothrix tepida PCC 9214. Proteins placed by automatic annotation (unreviewed entries).

Member: molybdopterin molybdotransferase (EC 2.10.1.1). Genes: moeA (PL9214520108, A0A1J1LPT7)
  adenylyl-molybdopterin + molybdate = Mo-molybdopterin + AMP + H(+) [RHEA:35047]
Member: GTP 3',8-cyclase (EC 4.1.99.22). Genes: moaA (PL9214500089, A0A1J1LLD2)
  GTP + AH2 + S-adenosyl-L-methionine = (8S)-3',8-cyclo-7,8-dihydroguanosine 5'-triphosphate + 5'-deoxyadenosine + L-methionine + A + H(+) [RHEA:49576]
Member: cyclic pyranopterin monophosphate synthase (EC 4.6.1.17). Genes: moaC (PL9214291340, A0A1J1LGZ1)
  (8S)-3',8-cyclo-7,8-dihydroguanosine 5'-triphosphate = cyclic pyranopterin phosphate + diphosphate [RHEA:49580]
Other members. Genes: PL9214500007 (A0A1J1LJR5), moaB (PL9214640182, A0A1J1LP34)

Pathway: molybdopterin biosynthesis (cofactor biosynthesis) in Planktothrix tepida PCC 9214.
